L-threonine biosynthesis in Rhizobium album

Class: Amino-acid biosynthesis. Proteins placed by automatic annotation (unreviewed entries).

Sub-pathway: L-threonine from L-aspartate
Step 1 of 5: aspartate kinase (EC 2.7.2.4). Genes: DEM27_32910 (A0A2U2DFP5)
  L-aspartate + ATP = 4-phospho-L-aspartate + ADP [RHEA:23776]
Step 2 of 5: aspartate-semialdehyde dehydrogenase (EC 1.2.1.11). Genes: asd (DEM27_29455, A0A2U2DHA6)
  L-aspartate 4-semialdehyde + phosphate + NADP(+) = 4-phospho-L-aspartate + NADPH + H(+) [RHEA:24284]
Step 4 of 5: homoserine kinase (EC 2.7.1.39). Genes: thrB (DEM27_02415, A0A2U2DXM4)
  L-homoserine + ATP = O-phospho-L-homoserine + ADP + H(+) [RHEA:13985]

Not placed at a step:
Other members. Genes: DEM27_15095 (A0A2U2DQ08)
